Protein lipoylation via endogenous pathway in Mycolicibacterium rutilum

Class: Protein modification. Proteins placed by automatic annotation (unreviewed entries).

Sub-pathway: protein N(6)-(lipoyl)lysine from octanoyl-[acyl-carrier-protein]
Step 1 of 2: lipoyl(octanoyl) transferase (EC 2.3.1.181). Genes: lipB (SAMN04489835_3647, A0A1H6KIH6)
  octanoyl-[ACP] + L-lysyl-[protein] = N(6)-octanoyl-L-lysyl-[protein] + holo-[ACP] + H(+) [RHEA:17665]
Step 2 of 2: lipoyl synthase (EC 2.8.1.8). Genes: lipA (SAMN04489835_3646, A0A1H6KNY2)
  [[Fe-S] cluster scaffold protein carrying a second [4Fe-4S](2+) cluster] + N(6)-octanoyl-L-lysyl-[protein] + 2 oxidized [2Fe-2S]-[ferredoxin] + 2 S-adenosyl-L-methionine + 4 H(+) = [[Fe-S] cluster scaffold protein] + N(6)-[(R)-dihydrolipoyl]-L-lysyl-[protein] + 4 Fe(3+) + 2 hydrogen sulfide + 2 5'-deoxyadenosine + 2 L-methionine + 2 reduced [2Fe-2S]-[ferredoxin] [RHEA:16585]
